Organism: Kumtagia ephedrae. Proteins placed by automatic annotation (unreviewed entries).

Member: 3-hydroxyacyl-CoA dehydrogenase (EC 1.1.1.35). Genes: C7I84_24065 (A0A2P7RXE7), C7I84_15410 (A0A2P7S7C0)
  a (3S)-3-hydroxyacyl-CoA + NAD(+) = a 3-oxoacyl-CoA + NADH + H(+) [RHEA:22432]

Pathway: fatty acid beta-oxidation (lipid metabolism) in Kumtagia ephedrae.
